Organism: Chordeiles acutipennis. Proteins placed by automatic annotation (unreviewed entries).

Sub-pathway: myo-inositol from D-glucose 6-phosphate
Step 1 of 2: inositol-3-phosphate synthase (EC 5.5.1.4). Genes: Isyna1a (CHOACU_R14710, A0A7L0URX9)
  D-glucose 6-phosphate = 1D-myo-inositol 3-phosphate [RHEA:10716]
Step 2 of 2: inositol-phosphate phosphatase (EC 3.1.3.25). Genes: Impa2 (CHOACU_R06303, A0A7L0TNT1)
  a myo-inositol phosphate + H2O = myo-inositol + phosphate [RHEA:24056]

Not placed at a step:
Other members. Genes: Impa1 (CHOACU_R08683, A0A7L0TY63)

Pathway: myo-inositol biosynthesis (polyol metabolism) in Chordeiles acutipennis.
